Protein biosynthesis > ribosome biogenesis
Allium sativum, MapMan bin assignment (PLAZA 5.0)

Identifier: 17.1
Parent bin: Protein biosynthesis
Child terms with annotated genes: Protein biosynthesis > ribosome biogenesis > rRNA biosynthesis (60); Protein biosynthesis > ribosome biogenesis > large ribosomal subunit (LSU) (360); Protein biosynthesis > ribosome biogenesis > small ribosomal subunit (SSU) (221); Protein biosynthesis > ribosome biogenesis > ribosome assembly (1)

Protein biosynthesis > ribosome biogenesis > rRNA biosynthesis (60):
Asa0G00795, Asa0G01843, Asa0G01916, Asa0G01945, Asa0G02123, Asa0G03894, Asa0G03977, Asa1G01843, Asa1G02281, Asa1G03385, Asa1G04248, Asa1G04437, Asa2G00098, Asa2G00556, Asa2G01346, Asa2G01347, Asa2G01713, Asa2G03086, Asa2G03349, Asa2G05991, Asa3G01445, Asa3G01548, Asa3G02447, Asa3G02569, Asa4G00195,
Asa4G02409, Asa4G02429, Asa4G03514, Asa4G04015, Asa4G05585, Asa4G05606, Asa4G06437, Asa5G00983, Asa5G03988, Asa5G04025, Asa5G04416, Asa6G00047, Asa6G00161, Asa6G00311, Asa6G00382, Asa6G02030, Asa6G03122, Asa6G03180, Asa6G03827, Asa6G04722, Asa6G04933, Asa6G04934, Asa6G05390, Asa7G00904, Asa7G01739,
Asa7G01741, Asa7G02379, Asa7G03914, Asa7G06193, Asa7G06821, Asa7G07243, Asa8G00559, Asa8G01793, Asa8G03753, Asa8G03921

Protein biosynthesis > ribosome biogenesis > large ribosomal subunit (LSU) (360):
Asa7G02102, Asa6G01242, Asa0G00076, Asa3G01130, Asa2G02913, Asa7G04418, Asa5G04769, Asa3G02057, Asa2G02487, Asa4G01910, Asa2G02817, Asa6G06220, Asa0G01714, Asa7G07264, Asa6G03617, Asa1G02095, Asa0G00052, Asa2G01867, Asa4G06444, Asa7G00679, Asa4G01223, Asa3G03733, Asa5G02855, Asa1G00592, Asa0G04453,
Asa3G02005, Asa8G03398, Asa5G00802, Asa3G01137, Asa3G03255, Asa4G06576, Asa7G03151, Asa3G00699, Asa4G04652, Asa6G03104, Asa7G02905, Asa7G01204, Asa3G00972, Asa3G01134, Asa7G00342, Asa0G03606, Asa4G01884, Asa0G01230, Asa4G01002, Asa2G00852, Asa4G06504, Asa8G04591, Asa6G01187, Asa0G01822, Asa7G05876,
Asa5G05447, Asa5G03582, Asa3G02284, Asa4G05095, Asa1G00645, Asa0G02090, Asa5G04645, Asa3G04801, Asa0G01713, Asa2G01644, Asa5G01632, Asa2G03046, Asa8G04801, Asa8G00917, Asa0G01619, Asa1G00500, Asa7G03932, Asa6G05860, Asa1G01361, Asa3G00422, Asa5G02060, Asa6G06467, Asa2G01796, Asa7G05129, Asa1G02573,
Asa2G06916, Asa6G01113, Asa3G02529, Asa0G01484, Asa6G06704, Asa6G05249, Asa7G01804, Asa4G02671, Asa7G07309, Asa1G03050, Asa6G03101, Asa2G00706, Asa4G01913, Asa2G01903, Asa5G01407, Asa0G01483, Asa6G05677, Asa2G03460, Asa5G02526, Asa4G03200, Asa7G06278, Asa4G05789, Asa7G05556, Asa7G00001, Asa6G01450,
Asa8G05190, Asa3G03400, Asa7G02205, Asa5G03269, Asa6G04595, Asa6G06257, Asa4G01333, Asa5G03761, Asa1G04861, Asa5G03572, Asa4G00750, Asa0G04661, Asa3G04713, Asa8G03278, Asa1G04386, Asa4G03642, Asa1G00632, Asa7G07327, Asa4G05421, Asa5G02644, Asa5G04453, Asa5G02953, Asa0G03170, Asa3G01640, Asa1G00139,
Asa7G03736, Asa6G00729, Asa7G03370, Asa4G02037, Asa2G06073, Asa7G02933, Asa7G03879, Asa4G00550, Asa6G05655, Asa0G03728, Asa2G03120, Asa4G01439, Asa2G06237, Asa4G04445, Asa2G04308, Asa2G01619, Asa1G04750, Asa2G07290, Asa6G07082, Asa4G00389, Asa3G00700, Asa5G04452, Asa7G04198, Asa5G02125, Asa8G04557,
Asa7G01601, Asa3G04940, Asa8G03482, Asa6G02796, Asa2G01452, Asa7G05146, Asa5G03915, Asa2G02860, Asa7G04404, Asa8G05327, Asa4G01914, Asa2G05137, Asa8G02947, Asa1G00286, Asa0G00033, Asa7G07275, Asa2G03088, Asa7G06992, Asa5G03917, Asa7G05130, Asa6G00212, Asa7G05555, Asa7G02602, Asa2G04194, Asa6G00509,
Asa3G01559, Asa8G04009, Asa6G04888, Asa7G02253, Asa3G03865, Asa5G00100, Asa3G03035, Asa1G00821, Asa3G02507, Asa7G00262, Asa0G04048, Asa7G07280, Asa2G03298, Asa4G01437, Asa8G05301, Asa7G00969, Asa8G01617, Asa5G06031, Asa6G03107, Asa3G04244, Asa7G04068, Asa8G03555, Asa2G06224, Asa2G01645, Asa4G03532,
Asa5G04248, Asa3G03732, Asa8G03475, Asa0G03097, Asa5G00685, Asa1G03800, Asa2G04950, Asa3G02250, Asa4G01685, Asa7G00225, Asa5G04638, Asa5G04382, Asa4G03646, Asa8G05300, Asa7G06009, Asa4G05802, Asa7G03324, Asa1G03027, Asa4G05973, Asa7G00253, Asa2G00259, Asa4G06266, Asa6G05697, Asa4G03482, Asa1G01790,
Asa1G04373, Asa0G00098, Asa7G02101, Asa4G01915, Asa3G00482, Asa8G01573, Asa2G02845, Asa5G03299, Asa5G02996, Asa4G00848, Asa6G02616, Asa4G04094, Asa1G04875, Asa4G00828, Asa2G02869, Asa1G01360, Asa7G01251, Asa0G01965, Asa4G02617, Asa4G06265, Asa2G05028, Asa1G03928, Asa4G02611, Asa1G00594, Asa0G00476,
Asa5G04369, Asa6G06591, Asa4G03957, Asa2G03886, Asa0G03425, Asa7G07300, Asa7G00748, Asa3G02089, Asa8G03530, Asa8G03539, Asa5G04396, Asa5G05160, Asa7G00341, Asa2G03248, Asa2G00004, Asa8G00712, Asa5G04404, Asa2G02195, Asa2G05345, Asa2G02787, Asa7G00364, Asa4G04711, Asa1G02061, Asa2G05081, Asa4G03156,
Asa3G02410, Asa3G02818, Asa1G00646, Asa2G05152, Asa3G00762, Asa5G05591, Asa4G05806, Asa6G05662, Asa4G03254, Asa7G06325, Asa6G00984, Asa3G03969, Asa0G02275, Asa7G00476, Asa3G03316, Asa5G00351, Asa5G01567, Asa3G00181, Asa0G02487, Asa0G05696, Asa8G00066, Asa6G05997, Asa3G03970, Asa2G07292, Asa4G03729,
Asa5G02474, Asa2G02028, Asa7G02660, Asa4G00020, Asa7G01541, Asa4G03605, Asa4G00473, Asa0G01609, Asa8G05456, Asa4G02014, Asa5G06026, Asa5G00222, Asa7G00606, Asa7G05226, Asa2G03113, Asa1G01770, Asa1G01042, Asa5G02520, Asa5G02054, Asa2G02836, Asa1G04587, Asa7G06214, Asa4G04194, Asa5G02414, Asa0G05416,
Asa6G01196, Asa5G05851, Asa6G03038, Asa2G07488, Asa8G04354, Asa7G00200, Asa4G04729, Asa7G06979, Asa6G00018, Asa4G04075, Asa2G03140, Asa2G03127, Asa6G05607, Asa7G01023, Asa6G00054, Asa7G07299, Asa4G04100, Asa5G04892, Asa6G01172, Asa6G03373, Asa2G03476, Asa2G02596, Asa6G05043, Asa1G04553, Asa7G02100,
Asa5G02570, Asa5G00493, Asa1G04876, Asa4G02139, Asa1G03049, Asa8G05316, Asa8G05582, Asa3G01423, Asa2G06043, Asa7G02744

Protein biosynthesis > ribosome biogenesis > small ribosomal subunit (SSU) (221):
Asa0G00030, Asa0G00172, Asa0G00458, Asa0G00951, Asa0G02009, Asa0G02010, Asa0G02125, Asa0G02237, Asa0G02427, Asa0G02820, Asa0G02931, Asa0G03059, Asa0G03060, Asa0G03642, Asa0G03757, Asa0G03944, Asa0G04426, Asa0G04943, Asa0G05125, Asa0G05658, Asa1G00180, Asa1G00482, Asa1G00699, Asa1G00999, Asa1G01184,
Asa1G01212, Asa1G01288, Asa1G01354, Asa1G01626, Asa1G01700, Asa1G01702, Asa1G01743, Asa1G02807, Asa1G03061, Asa1G03236, Asa1G03394, Asa1G03505, Asa1G03506, Asa1G04663, Asa1G04920, Asa2G01249, Asa2G01938, Asa2G02023, Asa2G03144, Asa2G03147, Asa2G03175, Asa2G03232, Asa2G03388, Asa2G03433, Asa2G03438,
Asa2G03679, Asa2G04105, Asa2G04502, Asa2G04656, Asa2G04658, Asa2G04810, Asa2G04877, Asa2G05291, Asa2G05626, Asa2G06336, Asa2G06338, Asa2G06781, Asa2G06897, Asa3G00469, Asa3G00965, Asa3G01566, Asa3G01845, Asa3G01863, Asa3G02052, Asa3G02334, Asa3G02377, Asa3G02617, Asa3G03237, Asa3G03578, Asa3G03752,
Asa3G03753, Asa3G03947, Asa3G04161, Asa3G04238, Asa3G04357, Asa3G04765, Asa3G04946, Asa3G04949, Asa3G05104, Asa4G00006, Asa4G00406, Asa4G00981, Asa4G01068, Asa4G01070, Asa4G01593, Asa4G01799, Asa4G02847, Asa4G02877, Asa4G03112, Asa4G03154, Asa4G03295, Asa4G03296, Asa4G03299, Asa4G03432, Asa4G03740,
Asa4G04644, Asa4G04902, Asa4G04985, Asa4G05018, Asa4G05038, Asa4G05070, Asa4G05092, Asa4G05497, Asa4G05985, Asa4G05986, Asa4G06005, Asa4G06612, Asa5G00133, Asa5G00134, Asa5G00148, Asa5G00149, Asa5G00497, Asa5G00546, Asa5G00693, Asa5G00787, Asa5G00832, Asa5G01062, Asa5G01063, Asa5G01115, Asa5G01447,
Asa5G01448, Asa5G01451, Asa5G02135, Asa5G03337, Asa5G03426, Asa5G03905, Asa5G04545, Asa5G04650, Asa5G05270, Asa5G05300, Asa5G05332, Asa5G05372, Asa5G05416, Asa6G00340, Asa6G00764, Asa6G01026, Asa6G01675, Asa6G01799, Asa6G01819, Asa6G02122, Asa6G02137, Asa6G02509, Asa6G02572, Asa6G02580, Asa6G02864,
Asa6G03133, Asa6G03363, Asa6G03545, Asa6G03546, Asa6G03747, Asa6G03798, Asa6G04186, Asa6G04187, Asa6G04692, Asa6G04718, Asa6G05250, Asa6G05314, Asa6G05380, Asa6G05415, Asa6G05453, Asa6G05578, Asa6G06405, Asa6G06457, Asa6G06458, Asa6G06548, Asa6G06650, Asa6G06664, Asa7G00311, Asa7G00526, Asa7G00791,
Asa7G01330, Asa7G02136, Asa7G02356, Asa7G02476, Asa7G02494, Asa7G02612, Asa7G02655, Asa7G02682, Asa7G02803, Asa7G03558, Asa7G03909, Asa7G03946, Asa7G04003, Asa7G05023, Asa7G05170, Asa7G05218, Asa7G05565, Asa7G05713, Asa7G05957, Asa7G05982, Asa7G06021, Asa7G06033, Asa7G06470, Asa7G06858, Asa7G07068,
Asa7G07069, Asa7G07154, Asa7G07214, Asa8G00432, Asa8G00488, Asa8G01079, Asa8G01104, Asa8G01245, Asa8G01898, Asa8G03150, Asa8G03310, Asa8G03626, Asa8G03762, Asa8G04295, Asa8G04506, Asa8G04610, Asa8G04762, Asa8G04880, Asa8G04923, Asa8G05740, Asa8G06239

Protein biosynthesis > ribosome biogenesis > ribosome assembly (1):
Asa2G03391
